Organism: Jeotgalibacillus campisalis. Proteins placed by automatic annotation (unreviewed entries).

Sub-pathway: L-histidine from 5-phospho-alpha-D-ribose 1-diphosphate
Step 1 of 9: ATP phosphoribosyltransferase (EC 2.4.2.17). Genes: hisG (KR50_33310, A0A0C2VG03)
  1-(5-phospho-beta-D-ribosyl)-ATP + diphosphate = 5-phospho-alpha-D-ribose 1-diphosphate + ATP [RHEA:18473]
Step 3 of 9: phosphoribosyl-AMP cyclohydrolase (EC 3.5.4.19); phosphoribosyl-ATP diphosphatase (EC 3.6.1.31). Genes: hisI (KR50_33240, A0A0C2VEF8)
  1-(5-phospho-beta-D-ribosyl)-5'-AMP + H2O = 1-(5-phospho-beta-D-ribosyl)-5-[(5-phospho-beta-D-ribosylamino)methylideneamino]imidazole-4-carboxamide [RHEA:20049]
  1-(5-phospho-beta-D-ribosyl)-ATP + H2O = 1-(5-phospho-beta-D-ribosyl)-5'-AMP + diphosphate + H(+) [RHEA:22828]
Step 4 of 9: 1-(5-phosphoribosyl)-5-[(5-phosphoribosylamino)methylideneamino]imidazole-4-carboxamide isomerase (EC 5.3.1.16). Genes: hisA (KR50_33260, A0A0C2VFZ7)
  1-(5-phospho-beta-D-ribosyl)-5-[(5-phospho-beta-D-ribosylamino)methylideneamino]imidazole-4-carboxamide = 5-[(5-phospho-1-deoxy-D-ribulos-1-ylimino)methylamino]-1-(5-phospho-beta-D-ribosyl)imidazole-4-carboxamide [RHEA:15469]
Step 5 of 9: imidazole glycerol-phosphate synthase (EC 4.3.2.10). Genes: hisF (KR50_33250, A0A0C2V1H6)
  5-[(5-phospho-1-deoxy-D-ribulos-1-ylimino)methylamino]-1-(5-phospho-beta-D-ribosyl)imidazole-4-carboxamide + L-glutamine = D-erythro-1-(imidazol-4-yl)glycerol 3-phosphate + 5-amino-1-(5-phospho-beta-D-ribosyl)imidazole-4-carboxamide + L-glutamate + H(+) [RHEA:24793]
Step 5 of 9: imidazole glycerol-phosphate synthase (EC 4.3.2.10); glutaminase (EC 3.5.1.2). Genes: hisH (KR50_33270, A0A0C2RMD6)
  5-[(5-phospho-1-deoxy-D-ribulos-1-ylimino)methylamino]-1-(5-phospho-beta-D-ribosyl)imidazole-4-carboxamide + L-glutamine = D-erythro-1-(imidazol-4-yl)glycerol 3-phosphate + 5-amino-1-(5-phospho-beta-D-ribosyl)imidazole-4-carboxamide + L-glutamate + H(+) [RHEA:24793]
  L-glutamine + H2O = L-glutamate + NH4(+) [RHEA:15889]
Step 6 of 9: imidazoleglycerol-phosphate dehydratase (EC 4.2.1.19). Genes: hisB (KR50_33280, A0A0C2QY04)
  D-erythro-1-(imidazol-4-yl)glycerol 3-phosphate = 3-(imidazol-4-yl)-2-oxopropyl phosphate + H2O [RHEA:11040]
Step 7 of 9: histidinol-phosphate transaminase (EC 2.6.1.9). Genes: hisC (KR50_22240, A0A0C2VGR8)
  L-histidinol phosphate + 2-oxoglutarate = 3-(imidazol-4-yl)-2-oxopropyl phosphate + L-glutamate [RHEA:23744]
Step 8 of 9: histidinol-phosphatase (EC 3.1.3.15). Genes: KR50_30150 (A0A0C2R7X0)
  L-histidinol phosphate + H2O = L-histidinol + phosphate [RHEA:14465]
Step 9 of 9: histidinol dehydrogenase (EC 1.1.1.23). Genes: hisD (KR50_33300, A0A0C2V1I0)
  L-histidinol + 2 NAD(+) + H2O = L-histidine + 2 NADH + 3 H(+) [RHEA:20641]

Not placed at a step:
Other members. Genes: hisZ (KR50_33320, A0A0C2RME3)

Pathway: L-histidine biosynthesis (amino-acid biosynthesis) in Jeotgalibacillus campisalis.
